One subsystem of EMBL GEMs Chitinophaga sancti DSM 784, a genome-scale metabolic model of Chitinophaga sancti DSM 784: 19 reactions and 18 genes.
The model file names no subsystems; reactions are grouped by the subsystem or pathway that their identifiers have in BiGG, VMH, KEGG or MetaCyc, so a group may be only a fragment of its pathway.

reaction | equation | compartment | EC | gene rule | PMID
3-hydroxyisobutyryl-CoA hydrolase | H2O + (S)-3-Hydroxyisobutyryl-CoA → Coenzyme A + H+ + 3-Hydroxy-2-methylpropanoate | cytosol | 3.1.2.4 | - | -
3-hydroxyisobutyrate dehydrogenase | Nicotinamide adenine dinucleotide + 3-Hydroxy-2-methylpropanoate → H+ + Nicotinamide adenine dinucleotide - reduced + (S)-Methylmalonate semialdehyde | cytosol | 1.1.1.35 | - | -
Acetolactate synthase | H+ + 2 Pyruvate → (S)-2-Acetolactate + CO2 | cytosol | 2.2.1.6 | WP_072363279.1 or (WP_072359934.1 and WP_072360260.1) | -
Ketol-acid reductoisomerase (2,3-dihydroxy-3-methylbutanoate) | (R)-2,3-Dihydroxy-3-methylbutanoate + Nicotinamide adenine dinucleotide phosphate ⇌ (S)-2-Acetolactate + H+ + Nicotinamide adenine dinucleotide phosphate - reduced | cytosol | 1.1.1.86 | WP_072365908.1 | -
Acyl CoA dehydrogenase  isobutyryl CoA | O2 + 2 Isobutyryl-CoA → 2 H2O + 2 2-Methylprop-2-enoyl-CoA | cytosol | 1.3.99.2 | WP_072362867.1 or WP_072363982.1 | -
Dihydroxy-acid dehydratase (2,3-dihydroxy-3-methylbutanoate) | (R)-2,3-Dihydroxy-3-methylbutanoate → 3-Methyl-2-oxobutanoate + H2O | cytosol | 4.2.1.9 | WP_072359936.1 or WP_072362841.1 or WP_072365451.1 | -
2-isopropylmalate synthase | 3-Methyl-2-oxobutanoate + Acetyl-CoA + H2O → 3-Carboxy-3-hydroxy-4-methylpentanoate + Coenzyme A + H+ | cytosol | 2.3.3.13 | WP_072359817.1 | -
2-isopropylmalate hydratase | 2-Isopropylmaleate + H2O ⇌ 3-Carboxy-3-hydroxy-4-methylpentanoate | cytosol | 4.2.1.33 | WP_072359826.1 or (WP_072359821.1 and WP_072359826.1) | -
Valine transaminase | 2-Oxoglutarate + L-Valine ⇌ 3-Methyl-2-oxobutanoate + L-Glutamate | cytosol | 2.6.1.6 | WP_072359122.1 or WP_072359938.1 or WP_072360904.1 | -
Isoleucine transaminase | 2-Oxoglutarate + L-Isoleucine ⇌ (S)-3-Methyl-2-oxopentanoate + L-Glutamate | cytosol | 2.6.1.42 | WP_072359122.1 or WP_072359938.1 or WP_072360904.1 | -
Leucine transaminase | 2-Oxoglutarate + L-Leucine ⇌ 4-Methyl-2-oxopentanoate + L-Glutamate | cytosol | 2.6.1.67 | WP_072359122.1 or WP_072360904.1 | -
Leucine transaminase (irreversible) | 4-Methyl-2-oxopentanoate + L-Glutamate → 2-Oxoglutarate + L-Leucine | cytosol | 2.6.1.67 | WP_072359938.1 | -
3-isopropylmalate dehydrogenase | 3-Carboxy-2-hydroxy-4-methylpentanoate + Nicotinamide adenine dinucleotide → 3-Carboxy-4-methyl-2-oxopentanoate + H+ + Nicotinamide adenine dinucleotide - reduced | cytosol | 1.1.1.85 | WP_072359819.1 | -
2-Oxo-4-methyl-3-carboxypentanoate decarboxylation | 3-Carboxy-4-methyl-2-oxopentanoate + H+ → 4-Methyl-2-oxopentanoate + CO2 | cytosol | 1.1.1.85 | none (spontaneous) | -
3-isopropylmalate dehydratase | 3-Carboxy-2-hydroxy-4-methylpentanoate ⇌ 2-Isopropylmaleate + H2O | cytosol | 4.2.1.33 | WP_072359826.1 or (WP_072359821.1 and WP_072359826.1) | -
L-threonine deaminase | L-Threonine → 2-Oxobutanoate + Ammonium | cytosol | 4.3.1.19 | WP_072356771.1 or WP_072359932.1 | -
2-aceto-2-hydroxybutanoate synthase | 2-Oxobutanoate + H+ + Pyruvate → (S)-2-Aceto-2-hydroxybutanoate + CO2 | cytosol | 2.2.1.6 | WP_072359934.1 and WP_072360260.1 | -
Ketol-acid reductoisomerase (2-Acetolactate) | (S)-2-Aceto-2-hydroxybutanoate + H+ + Nicotinamide adenine dinucleotide phosphate - reduced ⇌ (R)-2,3-Dihydroxy-3-methylpentanoate + Nicotinamide adenine dinucleotide phosphate | cytosol | 1.1.1.86 | WP_072365908.1 | -
Dihydroxy-acid dehydratase (2,3-dihydroxy-3-methylpentanoate) | (R)-2,3-Dihydroxy-3-methylpentanoate → (S)-3-Methyl-2-oxopentanoate + H2O | cytosol | 4.2.1.9 | WP_072359936.1 or WP_072362841.1 or WP_072365451.1 | -

Subsystem: Valine, leucine, and isoleucine metabolism